Organism: Hanseniaspora valbyensis NRRL Y-1626. Proteins placed by automatic annotation (unreviewed entries).

Other members. Genes: HANVADRAFT_12181 (A0A1B7T7Q4), HANVADRAFT_4393 (A0A1B7T7S3), HANVADRAFT_94729 (A0A1B7T8B1), HANVADRAFT_27398 (A0A1B7T912), HANVADRAFT_3900 (A0A1B7T9A4), HANVADRAFT_53788 (A0A1B7TA99), HANVADRAFT_56799 (A0A1B7TB85), HANVADRAFT_53389 (A0A1B7TBN5), HANVADRAFT_53009 (A0A1B7TCU9), HANVADRAFT_6305 (A0A1B7TEY5), HANVADRAFT_51803 (A0A1B7THE0), HANVADRAFT_84281 (A0A1B7TJD4)

Pathway: protein ubiquitination (protein modification) in Hanseniaspora valbyensis NRRL Y-1626.
